5-phospho-alpha-D-ribose 1-diphosphate biosynthesis in Deinococcus hopiensis KR-140

Class: Metabolic intermediate biosynthesis. Proteins placed by automatic annotation (unreviewed entries).

Member: phosphopentomutase (EC 5.4.2.7). Genes: deoB (SAMN00790413_01088, A0A1W1VE31)
  alpha-D-ribose 1-phosphate = D-ribose 5-phosphate [RHEA:18793]
  2-deoxy-alpha-D-ribose 1-phosphate = 2-deoxy-D-ribose 5-phosphate [RHEA:27658]
